Fatty acid beta-oxidation in Streptomyces resistomycificus

Class: Lipid metabolism. Proteins placed by automatic annotation (unreviewed entries).

Member: 3-hydroxyacyl-CoA dehydrogenase (EC 1.1.1.35). Genes: ADK37_36735 (A0A0L8KTS0), ADK37_34075 (A0A0L8KXB9)
  a (3S)-3-hydroxyacyl-CoA + NAD(+) = a 3-oxoacyl-CoA + NADH + H(+) [RHEA:22432]
